L-lysine degradation via saccharopine pathway in Brucella melitensis bv. 1 str. 16M

Class: Amino-acid degradation. Proteins placed by automatic annotation (unreviewed entries).

Sub-pathway: glutaryl-CoA from L-lysine
Step 6 of 6: dihydrolipoyllysine-residue succinyltransferase (EC 2.3.1.61). Genes: BMEI0141 (F8WJX2)
  N(6)-[(R)-dihydrolipoyl]-L-lysyl-[protein] + succinyl-CoA = N(6)-[(R)-S(8)-succinyldihydrolipoyl]-L-lysyl-[protein] + CoA [RHEA:15213]
